Pathway: Photosynthesis - antenna proteins - Papaver somniferum (opium poppy)
KEGG pathway psom00196
Organism: Papaver somniferum (opium poppy) (Eukaryotes > Plants > Eudicots > Poppy family)
The steps and any description are KEGG's general ones. This genome's genes are matched to them by orthology.
Class: Metabolism > Energy metabolism

The chlorophyll-binding subunits of photosystems I and II are internal antenna light-harvesting proteins of oxygenic photosynthesis. The antenna proteins that exist in phycobilisomes in cyanobacteria and light-harvesting chlorophyll protein complexes in green plants act as peripheral antenna systems, enabling more efficient absorption of light energy.

Genes
113309047: chlorophyll a-b binding protein 6, chloroplastic-like [K08907]
113321314: chlorophyll a-b binding protein 6, chloroplastic-like [K08907]
113335682: photosystem I chlorophyll a/b-binding protein 6, chloroplastic-like [K08908]
113276633: chlorophyll a-b binding protein 7, chloroplastic-like [K08908]
113325963: photosystem I chlorophyll a/b-binding protein 6, chloroplastic-like [K08908]
113281474: chlorophyll a-b binding protein 7, chloroplastic-like [K08908]
113297045: photosystem I chlorophyll a/b-binding protein 3-1, chloroplastic [K08909]
113302304: photosystem I chlorophyll a/b-binding protein 3-1, chloroplastic-like [K08909]
113275918: chlorophyll a-b binding protein 4, chloroplastic [K08910]
113281692: chlorophyll a-b binding protein 4, chloroplastic [K08910]
113297711: photosystem I chlorophyll a/b-binding protein 5, chloroplastic-like [K08911]
113289499: photosystem I chlorophyll a/b-binding protein 5, chloroplastic-like [K08911]
113290975: light-harvesting complex I LH35 proteins-like [K08912]
113316229: chlorophyll a-b binding protein of LHCII type 1-like [K08912]
113316234: chlorophyll a-b binding protein of LHCII type 1-like [K08912]
113313559: chlorophyll a-b binding protein of LHCII type 1-like [K08912]
113307721: chlorophyll a-b binding protein of LHCII type 1-like [K08912]
113311557: chlorophyll a-b binding protein 40, chloroplastic-like [K08912]
113325252: chlorophyll a-b binding protein 40, chloroplastic-like [K08912]
113322070: chlorophyll a-b binding protein of LHCII type 1-like [K08912]
113322071: chlorophyll a-b binding protein of LHCII type 1-like [K08912]
113299742: chlorophyll a-b binding protein of LHCII type 1-like [K08912]
113316290: chlorophyll a-b binding protein of LHCII type 1-like [K08912]
113316329: chlorophyll a-b binding protein of LHCII type 1-like [K08912]
113316337: chlorophyll a-b binding protein of LHCII type 1-like [K08912]
113338893: chlorophyll a-b binding protein AB96 [K08912]
113338895: chlorophyll a-b binding protein of LHCII type 1-like [K08912]
113346050: chlorophyll a-b binding protein 40, chloroplastic-like [K08912]
113346051: chlorophyll a-b binding protein of LHCII type 1-like [K08912]
113284079: chlorophyll a-b binding protein of LHCII type 1-like [K08912]
113284080: chlorophyll a-b binding protein of LHCII type 1-like [K08912]
113284082: chlorophyll a-b binding protein 8, chloroplastic-like [K08912]
113284090: chlorophyll a-b binding protein of LHCII type 1-like [K08912]
113284091: chlorophyll a-b binding protein of LHCII type 1-like [K08912]
113284092: chlorophyll a-b binding protein of LHCII type 1-like [K08912]
113284093: chlorophyll a-b binding protein of LHCII type 1-like [K08912]
113275405: chlorophyll a-b binding protein, chloroplastic-like [K08912]
113286951: chlorophyll a-b binding protein, chloroplastic-like [K08912]
113286952: chlorophyll a-b binding protein, chloroplastic-like [K08912]
113310279: chlorophyll a-b binding protein of LHCII type 1-like [K08912]
113310315: chlorophyll a-b binding protein of LHCII type 1-like [K08912]
113335186: chlorophyll a-b binding protein of LHCII type 1-like [K08912]
113303601: chlorophyll a-b binding protein of LHCII type 1-like [K08912]
113310588: chlorophyll a-b binding protein of LHCII type 1 [K08912]
113282004: chlorophyll a-b binding protein, chloroplastic-like [K08912]
113299919: chlorophyll a-b binding protein of LHCII type 1-like [K08912]
113309733: chlorophyll a-b binding protein of LHCII type 1-like [K08912]
113339065: chlorophyll a-b binding protein of LHCII type 1-like [K08912]
113339074: chlorophyll a-b binding protein of LHCII type 1-like [K08912]
113338248: chlorophyll a-b binding protein of LHCII type 1-like [K08912]
113282208: chlorophyll a-b binding protein of LHCII type 1-like [K08912]
113310644: chlorophyll a-b binding protein of LHCII type 1-like [K08912]
113348559: chlorophyll a-b binding protein of LHCII type 1-like [K08912]
113347766: chlorophyll a-b binding protein of LHCII type 1-like [K08912]
113358833: chlorophyll a-b binding protein of LHCII type 1-like [K08912]
113350506: chlorophyll a-b binding protein of LHCII type 1-like [K08912]
113350507: chlorophyll a-b binding protein of LHCII type 1-like [K08912]
113350511: chlorophyll a-b binding protein of LHCII type 1-like [K08912]
113358874: chlorophyll a-b binding protein, chloroplastic-like [K08912]
113347234: chlorophyll a-b binding protein of LHCII type 1-like [K08912]
113347762: chlorophyll a-b binding protein of LHCII type 1-like [K08912]
113347765: chlorophyll a-b binding protein of LHCII type 1-like [K08912]
113302531: chlorophyll a-b binding protein 5, chloroplastic-like [K08912]
113288131: chlorophyll a-b binding protein 5, chloroplastic-like [K08913]
113302523: chlorophyll a-b binding protein 5, chloroplastic-like [K08913]
113305710: chlorophyll a-b binding protein 13, chloroplastic-like [K08914]
113287748: chlorophyll a-b binding protein 13, chloroplastic [K08914]
113307650: chlorophyll a-b binding protein CP29.2, chloroplastic-like [K08915]
113338268: chlorophyll a-b binding protein CP29.2, chloroplastic-like [K08915]
113333686: chlorophyll a-b binding protein CP26, chloroplastic-like [K08916]
113318983: chlorophyll a-b binding protein CP26, chloroplastic-like [K08916]
113325842: chlorophyll a-b binding protein CP24, chloroplastic-like [K08917]
113286896: chlorophyll a-b binding protein CP24, chloroplastic-like [K08917]
113289703: chlorophyll a-b binding protein 7, chloroplastic-like isoform X1 [K14172]
113299547: chlorophyll a-b binding protein 7, chloroplastic-like isoform X1 [K14172]

Related pathways
Photosynthesis
